Pathway: Arginine biosynthesis - Paramacrobiotus metropolitanus
KEGG pathway pmeo00220
Organism: Paramacrobiotus metropolitanus (Eukaryotes > Animals > other Ecdysozoa > Tardigrades)
Projected from a reference pathway through KEGG orthologs, so not all of it need apply to this organism.
Class: Metabolism > Amino acid metabolism

## Ornithine-ammonia cycle (module M00978, partly present)
1) Ammonia => L-Glutamine. ATP + L-Glutamate + Ammonia <=> ADP + Orthophosphate + L-Glutamine (R00253, EC 6.3.1.2). Catalysed by glutamine synthetase: 129584924, 129585111.
2) L-Glutamine => Carbamoyl phosphate. 2 ATP + L-Glutamine + HCO3- + H2O <=> 2 ADP + Orthophosphate + L-Glutamate + Carbamoyl phosphate (R00575, EC 6.3.5.5). Catalysed by carbamoyl-phosphate synthase / aspartate carbamoyltransferase / dihydroorotase: 129589145, 129580598.
3) Carbamoyl phosphate => L-Citrulline. Reaction R01398. No gene is listed for this step.
4) L-Citrulline => N-(L-Arginino)succinate. ATP + L-Citrulline + L-Aspartate <=> AMP + Diphosphate + N-(L-Arginino)succinate (R01954, EC 6.3.4.5). Catalysed by argininosuccinate synthase: 129592697.
5) N-(L-Arginino)succinate => L-Arginine. N-(L-Arginino)succinate <=> Fumarate + L-Arginine (R01086, EC 4.3.2.1). Catalysed by argininosuccinate lyase: 129592677.
6) L-Arginine => CO2 + Ammonia. Reaction R13308. No gene is listed for this step.

## Further reactions
  L-Arginine => L-Ornithine + Urea. L-Arginine + H2O <=> L-Ornithine + Urea (R00551, EC 3.5.3.1). Catalysed by arginase: 129587596.
  L-Glutamate <=> Ammonia. L-Glutamate + NAD+ + H2O <=> 2-Oxoglutarate + Ammonia + NADH + H+ (R00243, EC 1.4.1.3). Catalysed by glutamate dehydrogenase (NAD(P)+): 129594832.
  L-Glutamate <=> Ammonia. L-Glutamate + NADP+ + H2O <=> 2-Oxoglutarate + Ammonia + NADPH + H+ (R00248, EC 1.4.1.3). Catalysed by glutamate dehydrogenase (NAD(P)+): 129594832.
  L-Arginine <=> L-Citrulline. 2 L-Arginine + 4 Oxygen + 3 NADPH + 3 H+ <=> 2 Nitric oxide + 2 L-Citrulline + 3 NADP+ + 4 H2O (R00557, EC 1.14.13.39). Catalysed by nitric-oxide synthase, brain: 129585738, 129580705.
  L-Glutamine => Ammonia. L-Glutamine + H2O <=> L-Glutamate + Ammonia (R00256, EC 3.5.1.2, 6.3.5.5). Catalysed by glutaminase: 129589220; carbamoyl-phosphate synthase / aspartate carbamoyltransferase / dihydroorotase: 129589145, 129580598.
  Urea => Ammonia + HCO3-. Urea + 2 H2O <=> HCO3- + 2 Ammonia (R13420, EC 3.5.1.5). Catalysed by urease: 129585795.
  2-Oxoglutarate => L-Glutamate. L-Alanine + 2-Oxoglutarate <=> Pyruvate + L-Glutamate (R00258, EC 2.6.1.2). Catalysed by alanine transaminase: 129584534, 129589598, 129580716.
  2-Oxoglutarate => L-Glutamate. L-Aspartate + 2-Oxoglutarate <=> Oxaloacetate + L-Glutamate (R00355, EC 2.6.1.1). Catalysed by aspartate aminotransferase, cytoplasmic: 129591942; aspartate aminotransferase, mitochondrial: 129598368.

## Compounds on the reference map, across all species
CO2; Ammonia; L-Glutamate; 2-Oxoglutarate; L-Aspartate; L-Arginine; L-Glutamine; L-Ornithine; Urea; Fumarate; Carbamoyl phosphate; L-Citrulline; N-Acetylornithine; N-Acetyl-L-glutamate; Urea-1-carboxylate; N-Acetyl-L-glutamate 5-semialdehyde; N-(L-Arginino)succinate; N-Acetyl-L-glutamate 5-phosphate; N-Acetyl-L-citrulline; LysW-L-glutamate; LysW-L-glutamyl 5-phosphate; LysW-L-glutamate 5-semialdehyde; LysW-L-ornithine

## Related pathways
  Citrate cycle (TCA cycle); Pyrimidine metabolism; Alanine, aspartate and glutamate metabolism; Arginine and proline metabolism; D-Amino acid metabolism; Nitrogen metabolism
